# GSVIVG01000771001 targets

Organism: Vitis vinifera
Source: PlantRegMap
Method: promoter scan with the factor's binding motif, no further support

Genes with the motif in their promoter (111):
GSVIVG01000164001, GSVIVG01001146001, GSVIVG01001176001, GSVIVG01001179001, GSVIVG01002034001, GSVIVG01002468001, GSVIVG01003352001, GSVIVG01004801001, GSVIVG01005935001, GSVIVG01006485001, GSVIVG01007725001, GSVIVG01007885001, GSVIVG01008397001, GSVIVG01008476001, GSVIVG01008573001, GSVIVG01008792001, GSVIVG01008839001, GSVIVG01008898001, GSVIVG01009534001, GSVIVG01009539001, GSVIVG01009565001, GSVIVG01009715001, GSVIVG01009936001, GSVIVG01010791001, GSVIVG01010979001,
GSVIVG01011139001, GSVIVG01011140001, GSVIVG01011165001, GSVIVG01011560001, GSVIVG01011708001, GSVIVG01011744001, GSVIVG01011803001, GSVIVG01012249001, GSVIVG01012686001, GSVIVG01012699001, GSVIVG01012701001, GSVIVG01012980001, GSVIVG01013060001, GSVIVG01013156001, GSVIVG01013164001, GSVIVG01013231001, GSVIVG01014604001, GSVIVG01015219001, GSVIVG01015277001, GSVIVG01015544001, GSVIVG01016240001, GSVIVG01016268001, GSVIVG01016464001, GSVIVG01016790001, GSVIVG01017086001,
GSVIVG01017138001, GSVIVG01017247001, GSVIVG01017933001, GSVIVG01018483001, GSVIVG01018754001, GSVIVG01018781001, GSVIVG01019425001, GSVIVG01020159001, GSVIVG01020623001, GSVIVG01021582001, GSVIVG01021832001, GSVIVG01021855001, GSVIVG01021911001, GSVIVG01022436001, GSVIVG01022447001, GSVIVG01023156001, GSVIVG01023542001, GSVIVG01024264001, GSVIVG01024388001, GSVIVG01024485001, GSVIVG01025081001, GSVIVG01025096001, GSVIVG01025333001, GSVIVG01025432001, GSVIVG01025596001,
GSVIVG01025993001, GSVIVG01026616001, GSVIVG01027464001, GSVIVG01027770001, GSVIVG01028147001, GSVIVG01028326001, GSVIVG01028987001, GSVIVG01029048001, GSVIVG01029319001, GSVIVG01030124001, GSVIVG01030813001, GSVIVG01031229001, GSVIVG01031388001, GSVIVG01031570001, GSVIVG01032048001, GSVIVG01032435001, GSVIVG01032565001, GSVIVG01033432001, GSVIVG01033529001, GSVIVG01033961001, GSVIVG01034019001, GSVIVG01034141001, GSVIVG01034483001, GSVIVG01034717001, GSVIVG01035014001,
GSVIVG01035139001, GSVIVG01035629001, GSVIVG01036047001, GSVIVG01036557001, GSVIVG01036596001, GSVIVG01036703001, GSVIVG01037100001, GSVIVG01037118001, GSVIVG01037250001, GSVIVG01037389001, GSVIVG01038509001
